Pathway: Glycerolipid metabolism - Xenorhabdus poinarii
KEGG pathway xpo00561
Organism: Xenorhabdus poinarii (Prokaryotes > Bacteria > Enterobacteria > Xenorhabdus)
Projected from a reference pathway through KEGG orthologs, so not all of it need apply to this organism.
Class: Metabolism > Lipid metabolism

## Reactions
  sn-Glycerol 3-phosphate => 1-Acyl-sn-glycerol 3-phosphate. sn-Glycerol 3-phosphate + Acyl-CoA <=> 1-Acyl-sn-glycerol 3-phosphate + CoA (R00851, EC 2.3.1.15). Catalysed by glycerol-3-phosphate O-acyltransferase: plsB (XPG1_3119).
  1-Acyl-sn-glycerol 3-phosphate => Phosphatidate. Phosphatidate + CoA <=> 1-Acyl-sn-glycerol 3-phosphate + Acyl-CoA (R02241, EC 2.3.1.51). Catalysed by 1-acyl-sn-glycerol-3-phosphate acyltransferase: plsC (XPG1_2994).
  Glycerol => sn-Glycerol 3-phosphate. ATP + Glycerol <=> ADP + sn-Glycerol 3-phosphate (R00847, EC 2.7.1.30). Catalysed by glycerol kinase: glpK (XPG1_3588).
  Acyl phosphate + sn-Glycerol 3-phosphate => 1-Acyl-sn-glycerol 3-phosphate. Acyl phosphate + sn-Glycerol 3-phosphate <=> 1-Acyl-sn-glycerol 3-phosphate + Orthophosphate (R12241, EC 2.3.1.275). Catalysed by acyl phosphate:glycerol-3-phosphate acyltransferase: plsY (XPG1_3013).
  1,2-Diacyl-sn-glycerol => Phosphatidate. ATP + 1,2-Diacyl-sn-glycerol <=> ADP + Phosphatidate (R02240, EC 2.7.1.107). Catalysed by diacylglycerol kinase (ATP): dgkA (XPG1_3118).
  Glycerol <=> Glycerone. Glycerol + NAD+ <=> Glycerone + NADH + H+ (R01034, EC 1.1.1.6). Catalysed by glycerol dehydrogenase: dhaD (XPG1_3038).
  D-Glyceraldehyde <=> D-Glycerate. D-Glyceraldehyde + NAD+ + H2O <=> D-Glycerate + NADH + H+ (R01752, EC 1.2.1.3). Catalysed by aldehyde dehydrogenase (NAD+): aldA (XPG1_0638).
  D-Glycerate => 2-Phospho-D-glycerate. D-Glycerate + ATP <=> 2-Phospho-D-glycerate + ADP (R08572, EC 2.7.1.165). Catalysed by glycerate 2-kinase: glxK (XPG1_3027).
  Acyl-[acyl-carrier protein] => Acyl phosphate. Acyl-[acyl-carrier protein] + Orthophosphate <=> Acyl phosphate + Acyl-carrier protein (R12240, EC 2.3.1.274). Catalysed by phosphate acyltransferase: plsX (XPG1_1315).
